Pathway: Selenocompound metabolism - Pandoraea thiooxydans
KEGG pathway ptx00450
Organism: Pandoraea thiooxydans (Prokaryotes > Bacteria > Betaproteobacteria > Pandoraea)
The steps and any description are KEGG's general ones. This genome's genes are matched to them by orthology.
Class: Metabolism > Metabolism of other amino acids

Reactions
- Selenate => Adenylyl selenate. ATP + Selenate <=> Diphosphate + Adenylyl selenate (R04929, EC 2.7.7.4). Catalysed by sulfate adenylyltransferase subunit 1: ABW99_01710; sulfate adenylyltransferase subunit 2: ABW99_01705.
- L-Selenocystathionine => Selenohomocysteine. L-Selenocystathionine + H2O <=> Selenohomocysteine + Ammonia + Pyruvate (R04941, EC 4.4.1.13). Catalysed by cysteine-S-conjugate beta-lyase: ABW99_03830, ABW99_16585.
- Selenohomocysteine => L-Selenomethionine. Selenohomocysteine + 5-Methyltetrahydropteroyltri-L-glutamate <=> L-Selenomethionine + Tetrahydropteroyltri-L-glutamate (R09365, EC 2.1.1.13, 2.1.1.14). Catalysed by 5-methyltetrahydrofolate--homocysteine methyltransferase: ABW99_14795, ABW99_14800; 5-methyltetrahydropteroyltriglutamate--homocysteine methyltransferase: ABW99_11660.
- L-Selenomethionine => Selenomethionyl-tRNA(Met). ATP + L-Selenomethionine + tRNA(Met) <=> AMP + Diphosphate + Selenomethionyl-tRNA(Met) (R04773, EC 6.1.1.10). Catalysed by methionyl-tRNA synthetase: ABW99_01940.
- Selenite => Hydrogen selenide. Hydrogen selenide + 3 NADP+ + 3 H2O <=> Selenite + 3 NADPH + 5 H+ (R03596, EC 1.8.1.9). Catalysed by thioredoxin reductase (NADPH): ABW99_02075, ABW99_02705.
- Methylselenic acid => Methaneselenol. 2 NADPH + 2 H+ + Methylselenic acid <=> 2 NADP+ + 2 H2O + Methaneselenol (R09372, EC 1.8.1.9). Catalysed by thioredoxin reductase (NADPH): ABW99_02075, ABW99_02705.
